Adenosylcobalamin biosynthesis in Flagellimonas meridianipacifica

Class: Cofactor biosynthesis. Proteins placed by automatic annotation (unreviewed entries).

Sub-pathway: adenosylcobalamin from cob(II)yrinate a,c-diamide
Step 2 of 7: corrinoid adenosyltransferase (EC 2.5.1.17). Genes: CLV81_2532 (A0A2T0M9C5)
  2 cob(II)yrinate a,c diamide + reduced [electron-transfer flavoprotein] + 2 ATP = 2 adenosylcob(III)yrinate a,c-diamide + 2 triphosphate + oxidized [electron-transfer flavoprotein] + 3 H(+) [RHEA:11528]
  2 cob(II)alamin + reduced [electron-transfer flavoprotein] + 2 ATP = 2 adenosylcob(III)alamin + 2 triphosphate + oxidized [electron-transfer flavoprotein] + 3 H(+) [RHEA:28671]
